LPS core biosynthesis in Citrobacter koseri ATCC BAA-895

Class: Bacterial outer membrane biogenesis. Proteins placed by automatic annotation (unreviewed entries).

Member: D-sedoheptulose-7-phosphate isomerase (EC 5.3.1.28). Genes: gmhA (CKO_02963, A8AKQ5)
  2 D-sedoheptulose 7-phosphate = D-glycero-alpha-D-manno-heptose 7-phosphate + D-glycero-beta-D-manno-heptose 7-phosphate [RHEA:27489]
Member: lipid IVA 3-deoxy-D-manno-octulosonic acid transferase (EC 2.4.99.12); (Kdo)-lipid IVA 3-deoxy-D-manno-octulosonic acid transferase (EC 2.4.99.13). Genes: CKO_05090 (A8ARM0)
  lipid IVA (E. coli) + CMP-3-deoxy-beta-D-manno-octulosonate = alpha-Kdo-(2->6)-lipid IVA (E. coli) + CMP + H(+) [RHEA:28066]
  alpha-Kdo-(2->6)-lipid IVA (E. coli) + CMP-3-deoxy-beta-D-manno-octulosonate = alpha-Kdo-(2->4)-alpha-Kdo-(2->6)-lipid IVA (E. coli) + CMP + H(+) [RHEA:28062]
Other members. Genes: CKO_05087 (A8ARL7)
